Beta-alanine metabolism in Paeniclostridium sordellii R27882
Subsystem of AGORA2 Paeniclostridium sordellii R27882, a genome-scale metabolic model of Paeniclostridium sordellii R27882, version 2.01. It holds 3 reactions and 1 gene.
Reactions are grouped by the subsystem they have in other AGORA2 strains.

1. Aminobutyraldehyde Dehydrogenase (ABUTD), EC 1.2.1.-, 1.2.1.19, 1.2.1.3
   4-Aminobutanal + Water + Nicotinamide adenine dinucleotide -> 4-Aminobutanoate + 2 proton + Nicotinamide adenine dinucleotide - reduced  (cytoplasm)
   Genes: Paeniclostridium_sordellii_R27882__.RAST.CDS.450
   Rhea 19108; KEGG R02549; MetaNetX MNXR95191

2. 4-Aminobutyraldehyde:nad[c]+ oxidoreductase (ABUTR), EC 1.2.1.3
   4-Aminobutanal + Water + Nicotinamide adenine dinucleotide phosphate <-> 4-Aminobutanoate + 2 proton + Nicotinamide adenine dinucleotide phosphate - reduced  (cytoplasm)
   Genes: Paeniclostridium_sordellii_R27882__.RAST.CDS.450
   MetaNetX MNXR14923

3. Beta-Aminopropion Aldehyde:NAD+ Oxidoreductase (BAMPPALDOX)
   beta-Aminopropion aldehyde + Water + Nicotinamide adenine dinucleotide -> beta-alanine + 2 proton + Nicotinamide adenine dinucleotide - reduced  (cytoplasm)
   Genes: Paeniclostridium_sordellii_R27882__.RAST.CDS.450
   MetaNetX MNXR95891